L-glutamine biosynthesis III

Organism: Phaseolus vulgaris
Source: CommonbeanCyc enzyme list, placed on PMN pathways by enzyme name (computationally predicted pathway/genome database)

Reactions in order:
1. pyruvate + phosphate + ATP <=> H+ + phosphoenolpyruvate + AMP + diphosphate (EC 2.7.9.1; PYRUVATEORTHOPHOSPHATE-DIKINASE-RXN)
   enzyme: pyruvate phosphate dikinase, encoded by Phvul.003G098200
2. phosphoenolpyruvate + hydrogen carbonate => phosphate + oxaloacetate (EC 4.1.1.31; PEPCARBOX-RXN)
   enzyme: phosphoenolpyruvate carboxylase, encoded by Phvul.011G160200, Phvul.005G066400, Phvul.005G132900, Phvul.003G024800, Phvul.005G095300, Phvul.011G130400, Phvul.007G101300
3. acetyl-CoA + H2O + oxaloacetate => citrate + coenzyme A + H+ (EC 2.3.3.3, 2.3.3.16, 2.3.3.1; CITSYN-RXN)
   enzyme: citrate synthase, encoded by Phvul.006G035500, Phvul.005G041600
4. citrate <=> cis-aconitate + H2O (EC 4.2.1.3; ACONITATEDEHYDR-RXN)
   enzyme: aconitase, encoded by Phvul.002G105000, Phvul.011G103700, Phvul.005G115100
5. cis-aconitate + H2O <=> D-threo-isocitrate (EC 4.2.1.3; ACONITATEHYDR-RXN)
   enzyme: aconitase, encoded by Phvul.002G105000, Phvul.011G103700, Phvul.005G115100
6. D-threo-isocitrate + NADP+ <=> 2-oxoglutarate + CO2 + NADPH (EC 1.1.1.42; ISOCITDEH-RXN)
   enzyme: isocitrate dehydrogenase, encoded by Phvul.008G291500, Phvul.005G043900, Phvul.002G114600, Phvul.003G268900, Phvul.004G011200, Phvul.008G239900, Phvul.007G150400
7. NAD+ + D-threo-isocitrate => 2-oxoglutarate + NADH + CO2 (EC 1.1.1.286, 1.1.1.41; ISOCITRATE-DEHYDROGENASE-NAD+-RXN)
   enzyme: isocitrate dehydrogenase, encoded by Phvul.008G291500, Phvul.005G043900, Phvul.002G114600, Phvul.003G268900, Phvul.004G011200, Phvul.008G239900, Phvul.007G150400
   follows step 5
8. 2-oxoglutarate + L-glutamine + 2 reduced ferredoxin [iron-sulfur] cluster + 2 H+ => 2 L-glutamate + 2 oxidized ferredoxin [iron-sulfur] cluster (EC 1.4.7.1; GLUTAMATE-SYNTHASE-FERREDOXIN-RXN)
   enzyme: glutamate dehydrogenase (ferredoxin), encoded by Phvul.001G123900
   follows step 6
9. ammonium + L-glutamate + ATP => H+ + L-glutamine + ADP + phosphate (EC 6.3.1.2; GLUTAMINESYN-RXN)
   enzyme: glutamine synthetase, encoded by Phvul.006G155800, Phvul.007G152500, Phvul.004G148300, Phvul.001G229500, Phvul.008G237400, Phvul.008G237500

Genes (27): Phvul.003G098200, Phvul.011G160200, Phvul.005G066400, Phvul.005G132900, Phvul.003G024800, Phvul.005G095300, Phvul.011G130400, Phvul.007G101300, Phvul.006G035500, Phvul.005G041600, Phvul.002G105000, Phvul.011G103700, Phvul.005G115100, Phvul.008G291500, Phvul.005G043900, Phvul.002G114600, Phvul.003G268900, Phvul.004G011200, Phvul.008G239900, Phvul.007G150400, Phvul.001G123900, Phvul.006G155800, Phvul.007G152500, Phvul.004G148300, Phvul.001G229500, Phvul.008G237400, Phvul.008G237500

Identifier: PWY-6549
Synonyms: L-glutamine biosynthesis (nitrogen remobilization from senescing leaves); glutamine biosynthesis (nitrogen remobilization from senescing leaves)
Pathway class: L-glutamine Biosynthesis
Linked pathways: pyruvate -> alanine degradation III
Evidence in the reference record: experimental
References: PMID 20202167

Summary (from the reference record of this pathway):
General Background In plants, the protein levels in seeds influence seed survival in natural settings and help determine the seeds' nutritional value and processing properties when they are grown for human and animal consumption. A large fraction of this protein content may be derived from the remobilization of nitrogen from proteins in senescing leaves [PMID 11244107, 16690166, 17244043]. This nitrogen can be transported in the form of amino acids, prinicipally glutamine, through the phloem. Improving the efficiency of this process could lead to the production of seed-based crops with higher protein levels [PMID 20202167]. One of the enzymes in this pathway, pyruvate, orthodiphosphate dikinase (PPDK), plays a prominent role in photosynthesis in C4 plants such as Zea mays (maize), yet it is also expressed in C3 plants, such as Arabidopsis thaliana col. This pathway may help to explain the physiological function of PPDK in C3 plants [PMID 20202167]. Interestingly, in all plant species studied to date, both a cytosolic and a chloroplastic isoform of the PPDK enzyme are generated from alternative promoters upstream of the same chromosomal locus. Over-expression of the cytosolic form of this enzyme in Arabidopsis during senescence can lead to an increase in seed weight and seed nitrogen content indicating that this form of the enzyme may be important for nitrogen remobilization [PMID 20202167]. About This Pathway Portions of this pathway likely occurs in several subcellular compartments, notably, the cytosol, mitochondria, and chloroplast. The pyruvate that initally feeds into this pathway may be derived from the deamination of some amino acids, such as threonine, glycine, serine, alanine, and cysteine. Starting with pyruvate, after the sequential activities of cytosolic PPDK and PEP carboxylase, the oxaloacetate (OAA) produced can flow into the TCA cycle in the mitochondria where it can be converted to citrate. The citrate may be metabolized in the mitochondria or the cytosol by aconitase. The subsequent transformation of isocitrate into 2-oxoglutarate can be catalyzed by NAD+-dependent isocitrate dehydrogenase in the mitochondria [PMID 16527867] or by NADP+-dependent isocitrate dehydrogenase in the cytosol [PMID 20199623, 20202167]. In the chloroplast, this 2-oxoglutarate carbon skeleton can then be transformed into a nitrogen-transporting amino acid by the activities of glutamate synthase and glutamine synthase. The resulting L-glutamine can then be exported to seeds through the phloem [PMID 20202167].
